A KEGG organism pathway
Organism: Varibaculum cambriense (Prokaryotes > Bacteria > Actinomycetota > Varibaculum)
Derived from the reference map by orthology, which does not show that the pathway is active here.

Reactions
L-Leucine <=> 4-Methyl-2-oxopentanoate. L-Leucine + 2-Oxoglutarate <=> 4-Methyl-2-oxopentanoate + L-Glutamate (R01090, EC 2.6.1.42). Catalysed by branched-chain amino acid aminotransferase: CYK25_001135.
Enzyme N6-(dihydrolipoyl)lysine => Enzyme N6-(lipoyl)lysine. Enzyme N6-(dihydrolipoyl)lysine + NAD+ <=> Enzyme N6-(lipoyl)lysine + NADH + H+ (R07618, EC 1.8.1.4). Catalysed by dihydrolipoyl dehydrogenase: lpdA (CYK25_004465).
Acetyl-CoA <=> Acetoacetyl-CoA. 2 Acetyl-CoA <=> CoA + Acetoacetyl-CoA (R00238, EC 2.3.1.9). Catalysed by acetyl-CoA C-acetyltransferase: CYK25_002585.
L-Valine <=> 3-Methyl-2-oxobutanoic acid. L-Valine + 2-Oxoglutarate <=> 3-Methyl-2-oxobutanoic acid + L-Glutamate (R01214, EC 2.6.1.42). Catalysed by branched-chain amino acid aminotransferase: CYK25_001135.
2-Methyl-3-oxopropanoate => Propanoyl-CoA. 2-Methyl-3-oxopropanoate + CoA + NAD+ <=> Propanoyl-CoA + CO2 + NADH + H+ (R00922, EC 1.2.1.27). Catalysed by malonate-semialdehyde dehydrogenase (acetylating) / methylmalonate-semialdehyde dehydrogenase: CYK25_001320.
L-Isoleucine <=> (S)-3-Methyl-2-oxopentanoic acid. L-Isoleucine + 2-Oxoglutarate <=> (S)-3-Methyl-2-oxopentanoic acid + L-Glutamate (R02199, EC 2.6.1.42). Catalysed by branched-chain amino acid aminotransferase: CYK25_001135.

The pathway described above: Valine, leucine and isoleucine degradation - Varibaculum cambriense
KEGG pathway vcb00280
Class: Metabolism > Amino acid metabolism
